# Nutrient uptake > metal homeostasis > iron > regulation > IRT1-ubiquitin ligase (IDF1)

Organism: Solanum tuberosum
Source: MapMan bin assignment (PLAZA 5.0)

Genes assigned to this bin (1):
- PGSC0003DMG400027445

Identifier: 25.4.2.1.3
Parent bin: Nutrient uptake > metal homeostasis > iron > regulation
